EMBL GEMs Haliscomenobacter hydrossis DSM 1100: Nucleotides and nucleic acids
Organism: Haliscomenobacter hydrossis DSM 1100
4 reactions and 5 genes.
The model file names no subsystems; reactions are grouped by the subsystem or pathway that their identifiers have in BiGG, VMH, KEGG or MetaCyc, so a group may be only a fragment of its pathway.

1. Deoxycytidine kinase, EC 2.7.1.145, 2.7.1.213, 2.7.1.74
   ATP + Deoxycytidine => ADP + DCMP + H+  (cytosol)
   Genes: WP_013768408.1

2. Deoxyinosine kinase
   ATP + Deoxyinosine => ADP + DIMP  (cytosol)
   Genes: WP_013767487.1

3. Phosphoribosylformylglycinamidine synthase, EC 6.3.5.3
   ATP + N2-Formyl-N1-(5-phospho-D-ribosyl)glycinamide + L-Glutamine + H2O => ADP + 2-(Formamido)-N1-(5-phospho-D-ribosyl)acetamidine + L-Glutamate + 2 H+ + Phosphate  (cytosol)
   Genes: WP_013765353.1 and WP_013766701.1 and WP_013767557.1

4. Uricase, EC 1.7.3.3
   2 H2O + O2 + Urate => Allantoin + CO2 + Hydrogen peroxide  (cytosol)